Reactions with no subsystem in Klebsiella aerogenes G7
Subsystem of AGORA2 Klebsiella aerogenes G7, a genome-scale metabolic model of Klebsiella aerogenes G7, version 2.01. It holds 1 reaction.

reaction | equation | compartment | EC | gene rule | PMID
bio1 | 0.0030965 10-Formyltetrahydrofolate + 0.0030965 2-Demethylmenaquinone 8 + 0.0030965 5-Methyltetrahydrofolate + 0.0030965 acyl carrier protein + 0.025011 Peptidoglycan polymer (n subunits) + 0.0030965 Adenosylcobalamin + 0.42793 L-alanine + 0.0030965 S-Adenosyl-L-methionine + 0.2467 L-arginine + 0.20083 L-asparagine + 0.20083 L-aspartate + 40.1102 ATP + 0.0030965 calcium(2+) + 0.0030965 Chloride + 0.010648 cardiolipin (tetraoctadecanoyl, n-C18:0) + 0.010648 cardiolipin (14-methyl-hexadecanoyl, anteiso-C17) + 0.010648 cardiolipin (15-methyl-hexadecanoyl, iso-C17) + 0.0030965 CoA + 0.0030965 Co2+ + 0.025011 core oligosaccharide lipid A + 0.084104 CTP + 0.0030965 Cu2+ + 0.076147 L-cysteine + 0.014463 dATP + 0.017576 dCTP + 0.017576 dGTP + DNA replication + 0.02504 dTDP-L-rhamnose + 0.014463 dTTP + 0.0030965 FAD + 0.0030965 Fe2+ + 0.0030965 Fe3+ + 0.21909 L-glutamine + 0.21909 L-glutamate + 0.50987 Glycine + 0.0030965 Reduced glutathione + 0.13541 GTP + 35.5403 H2O + 0.079264 L-histidine + 0.2418 L-isoleucine + 0.0030965 potassium + 0.02504 KDO(2)-lipid IV(A) with laurate + 0.37539 L-leucine + 0.28544 L-lysine + 0.1278 L-methionine + 0.0030965 magnesium + 0.0030965 Mn2+ + 0.0030965 Menaquinone 8 + 0.0030965 NAD+ + 0.0030965 NADP+ + 0.010648 phosphatidylethanolamine (dioctadecanoyl, n-C18:0) + 0.010648 Phosphatidylethanolamine (14-methyl-hexadecanoyl, anteiso-C17) + 0.010648 Phosphatidylethanolamine (15-methyl-hexadecanoyl, iso-C17) + 0.010648 Phosphatidylglycerol (dioctadecanoyl, n-C18:0) + 0.010648 Phosphatidylglycerol (14-methyl-hexadecanoyl, anteiso-C17) + 0.010648 Phosphatidylglycerol (15-methyl-hexadecanoyl, iso-C17) + 0.15452 L-phenylalanine + 0.0030965 Protoheme + 0.18435 L-proline + Protein biosynthesis + 0.0030965 Putrescine + 0.0030965 Pyridoxal 5-phosphate + 0.0030965 Ubiquinone-8 + 0.0030965 Riboflavin + RNA transcription + 0.17946 L-serine + 0.0030965 Siroheme + 0.0030965 sulfate + 0.0030965 Spermidine + 0.0030965 5,6,7,8-Tetrahydrofolate + 0.0030965 Thiamine diphosphate + 0.21107 L-threonine + 0.047202 L-tryptophan + 0.12068 L-tyrosine + 0.025011 Undecaprenyl diphosphate + 0.090832 UTP + 0.35223 L-valine + 0.0030965 Zinc => 0.025011 Peptidoglycan polymer (n-1 subunits) + 40 ADP + 0.0030965 apoprotein + Produced biomass + 0.0030965 Cobinamide + 0.0030965 5,6-Dimethylbenzimidazole + 40 H+ + 39.9969 phosphate + 0.4846 Diphosphate | cytoplasm | - | - | -